# K4C591
Organism: Solanum lycopersicum

Receptors in cell-cell communication lists:
1. K4AXL7: listed by PlantPhoneDB; from orthologs
2. K4CRU7: listed by PlantPhoneDB; from orthologs
3. K4CRU8: listed by PlantPhoneDB; from orthologs
4. K4CRU9: listed by PlantPhoneDB; from orthologs
5. K4CRV0: listed by PlantPhoneDB; from orthologs
6. K4CRZ6: listed by PlantPhoneDB; from orthologs
7. K4D1Z5: listed by PlantPhoneDB; from orthologs
8. K4DAS1: listed by PlantPhoneDB; from orthologs